Integrin signaling - Panicum virgatum (switchgrass)
KEGG pathway pvir04518
Organism: Panicum virgatum (switchgrass) (Eukaryotes > Plants > Monocots > Grass family)
The steps and any description are KEGG's general ones. This genome's genes are matched to them by orthology.

Genes
* 120649146: shaggy-related protein kinase kappa-like [K03083; EC 2.7.11.26]
* 120691605: shaggy-related protein kinase kappa-like [K03083; EC 2.7.11.26]
* 120697072: rac-like GTP-binding protein 1 [K04392]
* 120699755: rac-like GTP-binding protein 7 [K04392]
* 120703044: rac-like GTP-binding protein 4 isoform X1 [K04392]
* 120665756: serine/threonine-protein kinase TOR-like isoform X1 [K07203; EC 2.7.11.1]
* 120698991: serine/threonine-protein kinase TOR isoform X1 [K07203; EC 2.7.11.1]
